Organism: Psychrobacter fozii. Proteins placed by automatic annotation (unreviewed entries).

Member: molybdopterin synthase (EC 2.8.1.12). Genes: DFP82_102113 (A0A2V4VXR3)
  2 [molybdopterin-synthase sulfur-carrier protein]-C-terminal-Gly-aminoethanethioate + cyclic pyranopterin phosphate + H2O = molybdopterin + 2 [molybdopterin-synthase sulfur-carrier protein]-C-terminal Gly-Gly + 2 H(+) [RHEA:26333]
Member: molybdopterin molybdotransferase (EC 2.10.1.1). Genes: DFP82_102107 (A0A2V4VD16)
  adenylyl-molybdopterin + molybdate = Mo-molybdopterin + AMP + H(+) [RHEA:35047]
Member: cyclic pyranopterin monophosphate synthase (EC 4.6.1.17). Genes: moaC (DFP82_102111, A0A2V4V268)
  (8S)-3',8-cyclo-7,8-dihydroguanosine 5'-triphosphate = cyclic pyranopterin phosphate + diphosphate [RHEA:49580]
Other members. Genes: DFP82_102109 (A0A2V4V5Q6)

Pathway: molybdopterin biosynthesis (cofactor biosynthesis) in Psychrobacter fozii.
